EMBL GEMs Rhizobium rhizogenes NBRC 13257: Fatty acid activation
Organism: Rhizobium rhizogenes NBRC 13257
6 reactions and 2 genes.
The model file names no subsystems; reactions are grouped by the subsystem or pathway that their identifiers have in BiGG, VMH, KEGG or MetaCyc, so a group may be only a fragment of its pathway.

1. Fatty acid  CoA ligase  hexadecanoate (FACOAL160), EC 6.2.1.3
   ATP + CoA + Hexadecanoate (n-C16:0) → AMP + Palmitoyl-CoA (n-C16:0CoA) + Diphosphate  (cytosol)
   Genes: WP_042471944.1 or WP_065663938.1

2. Fatty acid  CoA ligase  hexadecenoate (FACOAL161)
   ATP + CoA + Hexadecenoate (n-C16:1) → AMP + Hexadecenoyl-CoA (n-C16:1CoA) + Diphosphate  (cytosol)
   Genes: WP_042471944.1 or WP_065663938.1

3. Fatty acid  CoA ligase  octadecanoate (FACOAL180), EC 6.2.1.3
   ATP + CoA + Octadecanoate (n-C18:0) → AMP + Diphosphate + Stearoyl-CoA (n-C18:0CoA)  (cytosol)
   Genes: WP_065663938.1

4. Fatty acid  CoA ligase  octadecenoate (FACOAL181)
   ATP + CoA + Octadecenoate (n-C18:1) → AMP + Octadecenoyl-CoA (n-C18:1CoA) + Diphosphate  (cytosol)
   Genes: WP_042471944.1 or WP_065663938.1

5. Fatty-acid--CoA ligase (FACOAL200)
   ATP + CoA + Arachidic acid → AMP + Diphosphate + Arachidyl coenzyme A  (cytosol)
   Genes: WP_065663938.1

6. Fatty-acid--CoA ligase (octanoate) (FACOAL80), EC 6.2.1.3
   ATP + CoA + Octanoate (n-C8:0) → AMP + Octanoyl-CoA (n-C8:0CoA) + Diphosphate  (cytosol)
   Genes: WP_065663938.1